EMBL GEMs Albidovulum xiamenense CGMCC 1 10789: Inorganic Ion Transport and Metabolism
Organism: Albidovulum xiamenense CGMCC 1 10789
36 reactions and 28 genes.
The model file names no subsystems; reactions are grouped by the subsystem or pathway that their identifiers have in BiGG, VMH, KEGG or MetaCyc, so a group may be only a fragment of its pathway.

reaction | equation | compartment | EC | gene rule | PMID
Arsenate reductase | Arsenate + 2 Reduced glutathione => Arsenite + Oxidized glutathione + H2O | cytosol | 1.20.4.1 | WP_092498961.1 | -
Calcium / sodium antiporter (1:1) | Calcium [cytosol] + Sodium [periplasm] <=> Sodium [cytosol] + Calcium [periplasm] | several | - | WP_092498212.1 | -
Chloride transport out via proton antiport (2:1) (periplasm) | H+ [cytosol] + 2 Chloride [periplasm] => 2 Chloride [cytosol] + H+ [periplasm] | several | - | WP_092500222.1 | -
Cuprous Oxidase (Cu+1) | 4 Cu+ + 4 H+ + O2 => 4 Cu2+ + 2 H2O | periplasm | 1.16.3 | WP_092499207.1 | -
Copper transport in via permease (no H+) | Cu2+ [periplasm] => Cu2+ [cytosol] | several | - | - | -
Fe-enterobactin transport via ABC system (periplasm) | ATP [cytosol] + H2O [cytosol] + Fe-enterobactin [periplasm] => ADP [cytosol] + Fe-enterobactin [cytosol] + H+ [cytosol] + Phosphate [cytosol] | several | 3.6.3.34 | - | -
Fe-enterobactin reduction (Fe(III)-unloading) | 2 Fe-enterobactin + Reduced FMN => 2 Enterochelin + 2 Fe2+ + FMN + 2 H+ | cytosol | - | - | -
Iron (Fe+2) transport out via proton antiport (periplasm) | Fe2+ [cytosol] + H+ [periplasm] => H+ [cytosol] + Fe2+ [periplasm] | several | - | WP_092497622.1 | -
Iron (II) transport via ABC system (periplasm) | ATP [cytosol] + H2O [cytosol] + Fe2+ [periplasm] => ADP [cytosol] + Fe2+ [cytosol] + H+ [cytosol] + Phosphate [cytosol] | several | - | WP_092500162.1 or WP_092500905.1 or WP_092501163.1 | -
Ferroxidase | 4 Fe2+ + 4 H+ + O2 => 4 Fe3+ + 2 H2O | periplasm | 1.16.3.1 | WP_092499207.1 | -
Iron (III) transport via ABC system (periplasm to cytoplasm) | ATP [cytosol] + H2O [cytosol] + Fe3+ [periplasm] => ADP [cytosol] + Fe3+ [cytosol] + H+ [cytosol] + Phosphate [cytosol] | several | 3.6.3.30 | WP_092499305.1 and WP_092499440.1 and WP_092500836.1 | -
Enterochelin transport (secretion periplasm) | Enterochelin [periplasm] + H+ [periplasm] => H+ [cytosol] + Enterochelin [extracellular space] | several | - | WP_092499105.1 | -
Magnesium (+2) transport in via diffusion | Magnesium [periplasm] => Magnesium [cytosol] | several | - | WP_092499903.1 | -
Magnesium (Mg+2) ABC transporter (ubtake, periplasm) | ATP [cytosol] + H2O [cytosol] + Magnesium [periplasm] => ADP [cytosol] + H+ [cytosol] + Magnesium [cytosol] + Phosphate [cytosol] | several | 3.6.3.2 | WP_092499621.1 | -
Molybdate transport via ABC system (periplasm) | ATP [cytosol] + H2O [cytosol] + Molybdate [periplasm] => ADP [cytosol] + H+ [cytosol] + Molybdate [cytosol] + Phosphate [cytosol] | several | 3.6.3.29 | WP_092501269.1 and WP_092501270.1 | -
Sodium proton antiporter (H:NA is 2) (periplasm) | Sodium [cytosol] + 2 H+ [periplasm] => 2 H+ [cytosol] + Sodium [periplasm] | several | - | WP_092500468.1 | -
Sodium transport out via proton antiport (cytoplasm to periplasm) | Sodium [cytosol] + H+ [periplasm] => H+ [cytosol] + Sodium [periplasm] | several | - | WP_092498932.1 or WP_092500833.1 | -
Ammonia reversible transport (periplasm) | Ammonium [periplasm] <=> Ammonium [cytosol] | several | - | WP_092500803.1 (can also be spontaneous) | -
Nitrite transport in via proton symport, reversible (periplasm) | H+ [periplasm] + Nitrite [periplasm] <=> H+ [cytosol] + Nitrite [cytosol] | several | - | WP_092500513.1 | -
O2 transport via diffusion (periplasm) | O2 [periplasm] <=> O2 [cytosol] | several | - | none (spontaneous) | -
Salmochelin S4 Fe III transport via ABC system periplasm | ATP [cytosol] + H2O [cytosol] + Salmochelin-S4-Fe-III [periplasm] => ADP [cytosol] + H+ [cytosol] + Phosphate [cytosol] + Salmochelin-S4-Fe-III [cytosol] | several | - | - | -
Salmochelin S4 Fe III reduction Fe III unloading | Reduced FMN + 2 Salmochelin-S4-Fe-III => 2 Fe2+ + FMN + 2 H+ + 2 Salmochelin-S4 | cytosol | - | - | -
Salmochelin S4 transport secretion periplasm | H+ [periplasm] + Salmochelin-S4 [periplasm] => H+ [cytosol] + Salmochelin-S4 [extracellular space] | several | - | - | -
Sulfate transport in via proton symport (periplasm to cytoplasm) | H+ [periplasm] + Sulfate [periplasm] => H+ [cytosol] + Sulfate [cytosol] | several | - | - | -
Cadmium (Cd+2) transport out via proton antiport (periplasm) | Cadmium [cytosol] + H+ [periplasm] => H+ [cytosol] + Cadmium [periplasm] | several | - | WP_092497021.1 or WP_092497622.1 | -
Cadmium (+2) transport in via permease (no H+) | Cadmium [periplasm] => Cadmium [cytosol] | several | - | - | -
Cobalt (Co+2) transport out via proton antiport (periplasm) | Co2+ [cytosol] + H+ [periplasm] => H+ [cytosol] + Co2+ [periplasm] | several | - | WP_092497021.1 or WP_092497622.1 | -
Cobalt transport in via permease (no H+) | Co2+ [periplasm] => Co2+ [cytosol] | several | - | WP_092499903.1 | -
Potassium transport in via proton symport (periplasm) | H+ [periplasm] + Potassium [periplasm] => H+ [cytosol] + Potassium [cytosol] | several | - | WP_092501166.1 or (WP_092500028.1 and WP_092501166.1) | -
Potassium transport out via proton antiport (periplasm) | Potassium [cytosol] + H+ [periplasm] => H+ [cytosol] + Potassium [periplasm] | several | - | WP_092498932.1 or WP_092499118.1 or WP_092500833.1 | -
Manganese (Mn+2) transport out via proton antiport (periplasm) | Mn2+ [cytosol] + H+ [periplasm] => H+ [cytosol] + Mn2+ [periplasm] | several | - | WP_092497021.1 or WP_092497622.1 | -
Manganese transport in via permease (no H+) | Mn2+ [periplasm] => Mn2+ [cytosol] | several | - | - | -
Nickle (Ni+2) transport out via proton antiport (periplasm) | Nickel [cytosol] + H+ [periplasm] => H+ [cytosol] + Nickel [periplasm] | several | - | WP_092497021.1 or WP_092497622.1 | -
Nickel (+2) transport in via permease (no H+) | Nickel [periplasm] => Nickel [cytosol] | several | - | WP_092499903.1 | -
Zinc (Zn+2) transport out via proton antiport (periplasm) | Zinc [cytosol] + H+ [periplasm] => H+ [cytosol] + Zinc [periplasm] | several | - | WP_092497021.1 or WP_092497622.1 | -
Zinc (Zn+2) transport via ABC system (periplasm) | ATP [cytosol] + H2O [cytosol] + Zinc [periplasm] => ADP [cytosol] + H+ [cytosol] + Phosphate [cytosol] + Zinc [cytosol] | several | 3.6.3.5 | WP_092497761.1 and WP_092497765.1 and WP_092498334.1 | -

Genes: WP_092498961.1, WP_092498212.1, WP_092497021.1, WP_092497622.1, WP_092500222.1, WP_092499903.1, WP_092499207.1, WP_092500162.1, WP_092500905.1, WP_092501163.1, WP_092499305.1, WP_092499440.1, WP_092500836.1, WP_092499105.1, WP_092501166.1, WP_092500028.1, WP_092498932.1, WP_092499118.1, WP_092500833.1, WP_092499621.1, WP_092501269.1, WP_092501270.1, WP_092500468.1, WP_092500803.1, WP_092500513.1, WP_092497761.1, WP_092497765.1, WP_092498334.1